2490854.3 (emmamglass/ProbioticsAndWomensHealth): Propanoate metabolism
Organism: Prevotella koreensis
3 reactions and 3 genes.
The model file names no subsystems; reactions are grouped by the subsystem or pathway that their identifiers have in BiGG, VMH, KEGG or MetaCyc, so a group may be only a fragment of its pathway.
The model names genes by KEGG entries, such as tsi:TSIB_0147. These are probably homologs, not this organism's own genes.

reaction | equation | compartment | EC | gene rule | PMID
Propanoate:CoA ligase (ADP-forming) | Propionate + ATP + CoA <-> ADP + Phosphate + Propionyl-CoA | cytosol | 6.2.1.13 | tsi:TSIB_0147 | -
PTAALT-RXN | Phosphate + Propionyl-CoA <-> Propionyl phosphate + CoA | cytosol | 2.3.1.-, 2.3.1.222, 2.3.1.8 | pru:PRU_2260 | -
ATP:propanoate phosphotransferase | ATP + Propionate <-> ADP + Propionyl phosphate | cytosol | 2.7.2.1, 2.7.2.15 | pru:PRU_2259 | -